Menaquinone biosynthesis in Runella rosea

Class: Quinol/quinone metabolism. Proteins placed by automatic annotation (unreviewed entries).

Sub-pathway: menaquinol from 1,4-dihydroxy-2-naphthoate
Step 1 of 2: 1,4-dihydroxy-2-naphthoate polyprenyltransferase (EC 2.5.1.74). Genes: menA (DR864_14135, A0A344TSC1)
  an all-trans-polyprenyl diphosphate + 1,4-dihydroxy-2-naphthoate + H(+) = a 2-demethylmenaquinol + CO2 + diphosphate [RHEA:26478]
Step 2 of 2: demethylmenaquinone methyltransferase (EC 2.1.1.163). Genes: menG (DR864_17480, A0A344TL85)
  a 2-demethylmenaquinol + S-adenosyl-L-methionine = a menaquinol + S-adenosyl-L-homocysteine + H(+) [RHEA:42640]

Not placed at a step:
Member: 2-succinyl-5-enolpyruvyl-6-hydroxy-3-cyclohexene-1-carboxylic-acid synthase (EC 2.2.1.9). Genes: menD (DR864_24605, A0A344TPW6)
  isochorismate + 2-oxoglutarate + H(+) = 5-enolpyruvoyl-6-hydroxy-2-succinyl-cyclohex-3-ene-1-carboxylate + CO2 [RHEA:25593]
Member: 1,4-dihydroxy-2-naphthoyl-CoA synthase (EC 4.1.3.36). Genes: menB (DR864_07175, A0A344TFV6)
  2-succinylbenzoyl-CoA + H(+) = 1,4-dihydroxy-2-naphthoyl-CoA + H2O [RHEA:26562]
